Tricarboxylic acid cycle in Neisseria weixii

Class: Carbohydrate metabolism. Proteins placed by automatic annotation (unreviewed entries).

Sub-pathway: fumarate from succinate (eukaryal route)
Step 1 of 1: succinate dehydrogenase (EC 1.3.5.1). Genes: sdhA (EGK74_04310, A0A3N4NPT8)
  a quinone + succinate = fumarate + a quinol [RHEA:40523]

Sub-pathway: (S)-malate from fumarate
Step 1 of 1: fumarate hydratase (EC 4.2.1.2). Genes: fumC (EGK74_10590, A0A3N4MMC6)
  (S)-malate = fumarate + H2O [RHEA:12460]

Sub-pathway: oxaloacetate from (S)-malate (quinone route)
Step 1 of 1: malate dehydrogenase (quinone) (EC 1.1.5.4). Genes: mqo (EGK74_09845, A0A3N4MMT0)
  (S)-malate + a quinone = a quinol + oxaloacetate [RHEA:46012]

Sub-pathway: isocitrate from oxaloacetate
Step 1 of 2: citrate synthase (unknown stereospecificity) (EC 2.3.3.16); citrate (Si)-synthase (EC 2.3.3.1). Genes: gltA (EGK74_04325, A0A3N4N6S9)
  oxaloacetate + acetyl-CoA + H2O = citrate + CoA + H(+) [RHEA:16845]
Step 1 of 2: citrate synthase (unknown stereospecificity) (EC 2.3.3.16); citrate (Si)-synthase (EC 2.3.3.1); 2-methylcitrate synthase (EC 2.3.3.5). Genes: EGK74_11110 (A0A3N4MRK3)
  oxaloacetate + acetyl-CoA + H2O = citrate + CoA + H(+) [RHEA:16845]
  propanoyl-CoA + oxaloacetate + H2O = (2S,3S)-2-methylcitrate + CoA + H(+) [RHEA:23780]
Step 2 of 2: aconitate hydratase (EC 4.2.1.3); 2-methylisocitrate dehydratase (EC 4.2.1.99). Genes: acnB (EGK74_04835, A0A3N4N6K0)
  citrate = D-threo-isocitrate [RHEA:10336]
  (2S,3R)-3-hydroxybutane-1,2,3-tricarboxylate = 2-methyl-cis-aconitate + H2O [RHEA:17941]

Not placed at a step:
Other members. Genes: sdhD (EGK74_04305, A0A3N4MZ46)
